AMP biosynthesis via de novo pathway in Alteromonas pelagimontana

Class: Purine metabolism. Proteins placed by automatic annotation (unreviewed entries).

Sub-pathway: AMP from IMP
Step 1 of 2: adenylosuccinate synthase (EC 6.3.4.4). Genes: purA (CA267_006710, A0A6M4MEA2)
  IMP + L-aspartate + GTP = N(6)-(1,2-dicarboxyethyl)-AMP + GDP + phosphate + 2 H(+) [RHEA:15753]
Step 2 of 2: adenylosuccinate lyase (EC 4.3.2.2). Genes: purB (CA267_017480, A0A6M4MH60)
  N(6)-(1,2-dicarboxyethyl)-AMP = fumarate + AMP [RHEA:16853]
  (2S)-2-[5-amino-1-(5-phospho-beta-D-ribosyl)imidazole-4-carboxamido]succinate = 5-amino-1-(5-phospho-beta-D-ribosyl)imidazole-4-carboxamide + fumarate [RHEA:23920]
